Galactose metabolism in Acinetobacter brisouii CIP 110357

Class: Carbohydrate metabolism. Proteins placed by automatic annotation (unreviewed entries).

Member: UDP-glucose 4-epimerase (EC 5.1.3.2). Genes: P255_02580 (V2UKT6)
  UDP-alpha-D-glucose = UDP-alpha-D-galactose [RHEA:22168]
